Organism: Rattus norvegicus (translated from human by orthology)
Evidence: text mining, prediction, high-throughput screens or automatic expansion of pathway diagrams; not curated as such by hand

Text-mined or predicted regulation:
Transcription factors without a cited paper, each regulates transcription of [this gene product]: A0A8I5ZMQ8, Egr1, Esr1, Foxa1, Gata3, Prdm14, Tfap2c [PAZAR, DoRothEA confidence D]; A0A8I6GBK7, A6HL66, Hsf1, Nr2f1, Satb1, Zfp1007l1, Zfp273l-ps1 [ReMap, DoRothEA confidence D]

Target: Arhgap8
Identifier: Q6AYD8